A KEGG organism pathway
Organism: Macaca fascicularis (crab-eating macaque) (Eukaryotes > Animals > Mammals > Primates)
Derived from the reference map by orthology, which does not show that the pathway is active here.

Genes
DAG1 (102146250): dystroglycan 1 isoform X1 [K06265]
TFRC (102136007): transferrin receptor protein 1 [K06503]
LAMP1 (101867227): lysosome-associated membrane glycoprotein 1 isoform X1 [K06528]
LAMP2 (102119735): lysosome-associated membrane glycoprotein 2 isoform X1 [K06528]
CD209 (102120328): CD209 antigen-like protein 2 isoform X1 [K06563]
102121984: CD209 antigen isoform X3 [K06563]
NRP2 (102121366): neuropilin-2 isoform X1 [K06819]
MYH9 (102117220): myosin-9 [K10352]
MYH14 (102120583): myosin-14 isoform X1 [K10352]
MYH11 (102129058): myosin-11 isoform X3 [K10352]
MYH10 (102130281): myosin-10 isoform X1 [K10352]
PCDH7 (102118854): protocadherin delta 1 [K16498]
PCDH1 (102126413): protocadherin delta 1 [K16498]
PCDH9 (102128886): protocadherin delta 1 [K16498]
PCDH11X (102130483): protocadherin delta 1 [K16498]
PCDH20 (102138455): protocadherin delta 1 [K16498]

The pathway described above: Virion - Lassa virus and SFTS virus - Macaca fascicularis (crab-eating macaque)
KEGG pathway mcf03273
Class: Genetic Information Processing > Information processing in viruses
